Butanoate metabolism - Corvus cornix (hooded crow)
KEGG pathway ccw00650
Organism: Corvus cornix (hooded crow) (Eukaryotes > Animals > Birds > Passeriformes)
Projected from a reference pathway through KEGG orthologs, so not all of it need apply to this organism.
Class: Metabolism > Carbohydrate metabolism

[GABA (gamma-Aminobutyrate) shunt (module M00027, complete in this genome)]
Step 1: L-Glutamate => 4-Aminobutanoate. L-Glutamate <=> 4-Aminobutanoate + CO2 (R00261, EC 4.1.1.15). Catalysed by glutamate decarboxylase: GAD2 (104689235), GAD1 (104693887).
Step 2: 4-Aminobutanoate <=> Succinate semialdehyde. 4-Aminobutanoate + 2-Oxoglutarate <=> Succinate semialdehyde + L-Glutamate (R01648, EC 2.6.1.19). Catalysed by 4-aminobutyrate aminotransferase / (S)-3-amino-2-methylpropionate transaminase: ABAT (104684698).
Step 3: Succinate semialdehyde => Succinate. Succinate semialdehyde + NAD+ + H2O <=> Succinate + NADH + H+ (R00713, EC 1.2.1.24). Catalysed by succinate-semialdehyde dehydrogenase: ALDH5A1 (104691447).

[Ketone body biosynthesis, acetyl-CoA => acetoacetate/3-hydroxybutyrate/acetone (module M00088, partly present)]
Step 1: Acetyl-CoA <=> Acetoacetyl-CoA. 2 Acetyl-CoA <=> CoA + Acetoacetyl-CoA (R00238, EC 2.3.1.9). Catalysed by acetyl-CoA C-acetyltransferase: ACAT2 (104690357), ACAT1 (104690044).
Step 2: Acetoacetyl-CoA + Acetyl-CoA => (S)-3-Hydroxy-3-methylglutaryl-CoA. (S)-3-Hydroxy-3-methylglutaryl-CoA + CoA <=> Acetyl-CoA + H2O + Acetoacetyl-CoA (R01978, EC 2.3.3.10). Catalysed by hydroxymethylglutaryl-CoA synthase: HMGCS1 (104686640), HMGCS2 (104695439).
Step 3: (S)-3-Hydroxy-3-methylglutaryl-CoA => Acetoacetate + Acetyl-CoA. (S)-3-Hydroxy-3-methylglutaryl-CoA <=> Acetyl-CoA + Acetoacetate (R01360, EC 4.1.3.4). Catalysed by hydroxymethylglutaryl-CoA lyase: HMGCLL1 (104693423).
Step 4: Acetoacetate <=> (R)-3-Hydroxybutanoate. (R)-3-Hydroxybutanoate + NAD+ <=> Acetoacetate + NADH + H+ (R01361, EC 1.1.1.30). Catalysed by 3-hydroxybutyrate dehydrogenase: BDH1 (104693476), 104693502.
Step 5: From the product of step 3: Acetoacetate => Acetone. Reaction R01366. No gene is listed for this step.

[Further reactions]
- Acetoacetate <=> Acetoacetyl-CoA. Succinyl-CoA + Acetoacetate <=> Succinate + Acetoacetyl-CoA (R00410, EC 2.8.3.5). Catalysed by 3-oxoacid CoA-transferase: OXCT1 (104686630).
- Acetoacetate => Acetoacetyl-CoA. ATP + Acetoacetate + CoA <=> AMP + Diphosphate + Acetoacetyl-CoA (R01357, EC 6.2.1.16). Catalysed by acetoacetyl-CoA synthetase: AACS (104688739).
- Butanoyl-CoA => Crotonoyl-CoA. Butanoyl-CoA + FAD <=> FADH2 + Crotonoyl-CoA (R01175, EC 1.3.8.1). Catalysed by butyryl-CoA dehydrogenase: ACADS (104688759).
- Butanoic acid => Butanoyl-CoA. ATP + Butanoic acid + CoA <=> AMP + Diphosphate + Butanoyl-CoA (R01176, EC 6.2.1.2). Catalysed by medium-chain acyl-CoA synthetase: 104684877, 104684878, 120409632.
- Crotonoyl-CoA <=> (S)-3-Hydroxybutanoyl-CoA. (S)-3-Hydroxybutanoyl-CoA <=> Crotonoyl-CoA + H2O (R03026, EC 4.2.1.17). Catalysed by enoyl-CoA hydratase: ECHS1 (104695097); enoyl-CoA hydratase / 3-hydroxyacyl-CoA dehydrogenase / 3,2-trans-enoyl-CoA isomerase: EHHADH (104696695); enoyl-CoA hydratase / long-chain 3-hydroxyacyl-CoA dehydrogenase: HADHA (104683133).
- (S)-3-Hydroxybutanoyl-CoA <=> Acetoacetyl-CoA. (S)-3-Hydroxybutanoyl-CoA + NAD+ <=> Acetoacetyl-CoA + NADH + H+ (R01975, EC 1.1.1.35). Catalysed by 3-hydroxyacyl-CoA dehydrogenase: HADH (104697292); enoyl-CoA hydratase / 3-hydroxyacyl-CoA dehydrogenase / 3,2-trans-enoyl-CoA isomerase: EHHADH.
- 2-Oxoglutarate => 2-Hydroxyglutarate. 2-Hydroxyglutarate + FAD <=> 2-Oxoglutarate + FADH2 (R03534, EC 1.1.99.2). Catalysed by 2-hydroxyglutarate dehydrogenase: L2HGDH (104695923).

[Modules complete in this genome]
- GABA (gamma-Aminobutyrate) shunt (M00027)
